Pathway: Other types of O-glycan biosynthesis - Mycolicibacterium aichiense
KEGG pathway maic00514
Organism: Mycolicibacterium aichiense (Prokaryotes > Bacteria > Actinomycetota > Mycolicibacterium)
Genes are placed on KEGG's reference pathway by orthology. The organism may not use every step.
Class: Metabolism > Glycan biosynthesis and metabolism

O-linked glycosylation is the attachment of monosaccharides to the hydroxyl groups of amino acids, mostly serine and threonine, and is found in eukaryotes, archaea and bacteria. O-glycans exhibit diverse types of modifications where the innermost monosaccharide is N-acetylgalactosamine (map00512), mannose in mammals (map00515), and others (this map) including N-acetylglucosamine, fucose, glucose, galactose, mannose in yeast and arabinose in plants.

## Reactions
Dolichyl phosphate D-mannose + [Protein]-L-serine <=> Dolichyl phosphate + G13027 (R07620, EC 2.4.1.109). Catalysed by dolichyl-phosphate-mannose-protein mannosyltransferase: pmt (MAIC_10190).
